7,8-dihydroneopterin triphosphate biosynthesis in Kosakonia oryziphila

Class: Cofactor biosynthesis. Proteins placed by automatic annotation (unreviewed entries).

Sub-pathway: 7,8-dihydroneopterin triphosphate from GTP
Step 1 of 1: GTP cyclohydrolase I (EC 3.5.4.16). Genes: folE (GA0061070_1005115, A0A1C4AU15)
  GTP + H2O = 7,8-dihydroneopterin 3'-triphosphate + formate + H(+) [RHEA:17473]
